Carbon fixation pathways in prokaryotes - Thauera sp. GDN1
KEGG pathway thag00720
Organism: Thauera sp. GDN1 (Prokaryotes > Bacteria > Betaproteobacteria > Thauera)
Genes are placed on KEGG's reference pathway by orthology. The organism may not use every step.
Only part of this genome's gene assignments is listed here.
Class: Metabolism > Energy metabolism

Carbon fixation is an important pathway for autotrophs living in various environments. Plants and cyanobacteria fix CO2 as organic compounds using solar energy mainly by the reductive pentose phosphate cycle (also called Calvin cycle, Calvin-Benson cycle, or Calvin-Benson-Bassham cycle). There are, at least, five additional carbon fixation pathways known to exist in autotrophic bacteria and archaea, which differ in reducing compounds, energy source, and oxygen sensitivity of enzymes. (i) The reductive citric acid cycle (Arnon-Buchanan cycle) is found in microaerophiles and anaerobes, such as green sulfur bacteria. In one complete turn of this cycle, four molecules of CO2 are fixed by the enzymes that are sensitive to oxygen, resulting in the production of one molecule of oxaloacetate, which is itself an intermediate of the cycle. (ii) The reductive acetyl-CoA pathway (Wood-Ljungdahl pathway) is found in strictly anaerobic bacteria and archaea (Proteobacteria, Planctomycetes, Spirochaetes, and Euryarchaeota), some of which are methane-forming. A bifunctional enzyme, carbon monoxide dehydrogenase/acetyl-CoA synthase, catalyzes the reactions from CO2 to CO and from CO2 to a methyl group, and then to generate acetyl-CoA. (iii) The 3-hydroxypropionate bicycle is found in some green non-sulphur bacteria of the family Chloroflexaceae. In one complete turn of this bicycle, three molecules of bicarbonate are converted into one molecule of pyruvate. In addition, this bicycle provides the secondary benefit of useful intermediates for biosynthesis: acetyl-CoA, glyoxylate, and succinyl-CoA. (iv) The hydroxypropionate-hydroxybutyrate cycle is found in aerobic Crenarchaeota, Acidianus, Metallosphaera, and Sulfolobales. Some of the intermediates and the carboxylation reactions are the same as in the 3-hydroxypropionate bicycle. One complete turn of this cycle generates two molecules of acetyl-CoA, one of which is reutilized in the the cycle and the other is removed for cell material biosynthesis. (v) The dicarboxylate-hydroxybutyrate cycle was named after its intermediates: succinate (a kind of dicarboxylate) and hydroxybutyrate. This cycle has been found only in Ignicoccus hospitals, a strictly anaerobic hyperthermophilic archaea. Recent genome study suggests that this cycle may exist in Desulfurococcales (to which Ignicoccus belongs) and Thermoproteales (a taxon close to the origin of archaea). The first half of the cycle, from acetyl-CoA to succinate-CoA, corresponds to the reductive citric acid cycle and the latter half of the cycle, from succinate-CoA to two molecules of acetyl-CoA, corresponds to the hydroxypropionate-hydroxybutyrate cycle.

## Phosphate acetyltransferase-acetate kinase pathway, acetyl-CoA => acetate (module M00579, complete in this genome)
(1) Acetyl-CoA <=> Acetyl phosphate. Acetyl-CoA + Orthophosphate <=> CoA + Acetyl phosphate (R00230, EC 2.3.1.8). Catalysed by phosphate acetyltransferase: pta (CKCBHOJB_03084).
(2) Acetyl phosphate <=> Acetate. ATP + Acetate <=> ADP + Acetyl phosphate (R00315, EC 2.7.2.1). Catalysed by acetate kinase: ackA (CKCBHOJB_03085).

## Reductive citrate cycle (Arnon-Buchanan cycle) (module M00173, partly present)
(1) Acetyl-CoA => Pyruvate. 2 Reduced ferredoxin + Acetyl-CoA + CO2 + 2 H+ <=> 2 Oxidized ferredoxin + Pyruvate + CoA (R01196, EC 1.2.7.1, 1.2.7.11). Catalysed by 2-oxoglutarate/2-oxoacid ferredoxin oxidoreductase subunit alpha: korA (CKCBHOJB_02387); 2-oxoglutarate/2-oxoacid ferredoxin oxidoreductase subunit beta: korB (CKCBHOJB_02388); pyruvate-ferredoxin/flavodoxin oxidoreductase: nifJ (CKCBHOJB_00333). Alternatively: Pyruvate + CoA + Oxidized flavodoxin <=> Acetyl-CoA + CO2 + Reduced flavodoxin (R10866, EC 1.2.8.1). Catalysed by pyruvate-ferredoxin/flavodoxin oxidoreductase: nifJ.
(2) Pyruvate => Phosphoenolpyruvate. ATP + Pyruvate + H2O <=> AMP + Phosphoenolpyruvate + Orthophosphate (R00199, EC 2.7.9.2). Catalysed by pyruvate, water dikinase: ppsA (CKCBHOJB_02203).
(3) Phosphoenolpyruvate => Oxaloacetate. Orthophosphate + Oxaloacetate <=> H2O + Phosphoenolpyruvate + CO2 (R00345, EC 4.1.1.31). Catalysed by phosphoenolpyruvate carboxylase: ppc (CKCBHOJB_01054).
(4) Oxaloacetate => (S)-Malate. (S)-Malate + NAD+ <=> Oxaloacetate + NADH + H+ (R00342, EC 1.1.1.37). Catalysed by malate dehydrogenase: mdh (CKCBHOJB_01749).
(5) (S)-Malate <=> Fumarate. (S)-Malate <=> Fumarate + H2O (R01082, EC 4.2.1.2). Catalysed by fumarate hydratase, class I: fumB (CKCBHOJB_02201); fumarate hydratase, class II: fumC (CKCBHOJB_00050).
(6) Fumarate <=> Succinate. Quinone + Succinate <=> Hydroquinone + Fumarate (R02164, EC 1.3.5.1). Catalysed by succinate dehydrogenase flavoprotein subunit: sdhA (CKCBHOJB_01753); succinate dehydrogenase iron-sulfur subunit: sdhB_1 (CKCBHOJB_01754), sdhB_2 (CKCBHOJB_02621); succinate dehydrogenase cytochrome b subunit: sdhC_1 (CKCBHOJB_01751), sdhC_2 (CKCBHOJB_02619); succinate dehydrogenase membrane anchor subunit: sdhD_1 (CKCBHOJB_01752), sdhD_2 (CKCBHOJB_02620).
(7) Succinate => Succinyl-CoA. ATP + Succinate + CoA <=> ADP + Orthophosphate + Succinyl-CoA (R00405, EC 6.2.1.5). Catalysed by succinyl-CoA synthetase alpha subunit: sucD (CKCBHOJB_00646); succinyl-CoA synthetase beta subunit: sucC (CKCBHOJB_00645).
(8) Succinyl-CoA => 2-Oxoglutarate. 2 Reduced ferredoxin + Succinyl-CoA + CO2 + 2 H+ <=> 2 Oxidized ferredoxin + 2-Oxoglutarate + CoA (R01197, EC 1.2.7.11, 1.2.7.3). Catalysed by 2-oxoglutarate/2-oxoacid ferredoxin oxidoreductase subunit alpha: korA; 2-oxoglutarate/2-oxoacid ferredoxin oxidoreductase subunit beta: korB.
(9) 2-Oxoglutarate => Isocitrate. Isocitrate + NADP+ <=> 2-Oxoglutarate + CO2 + NADPH + H+ (R00267, EC 1.1.1.42). Catalysed by isocitrate dehydrogenase: icd_1 (CKCBHOJB_00027), icd_2 (CKCBHOJB_02861).
(10) Isocitrate => cis-Aconitate. Isocitrate <=> cis-Aconitate + H2O (R01900, EC 4.2.1.3). Catalysed by aconitate hydratase 2 / 2-methylisocitrate dehydratase: acnB (CKCBHOJB_01654).
(11) cis-Aconitate => Citrate. Citrate <=> cis-Aconitate + H2O (R01325, EC 4.2.1.3). Catalysed by aconitate hydratase 2 / 2-methylisocitrate dehydratase: acnB.
(12) Citrate => (3S)-Citryl-CoA. Reaction R01322.
(13) (3S)-Citryl-CoA => Oxaloacetate + Acetyl-CoA. Reaction R00354.

## Further reactions
  Acetyl-CoA => Malonyl-CoA. ATP + Acetyl-CoA + HCO3- <=> ADP + Orthophosphate + Malonyl-CoA (R00742, EC 6.4.1.2). Catalysed by acetyl-CoA carboxylase, biotin carboxylase subunit: accC (CKCBHOJB_00750); acetyl-CoA carboxylase carboxyl transferase subunit alpha: accA (CKCBHOJB_00796); acetyl-CoA carboxylase carboxyl transferase subunit beta: accD (CKCBHOJB_01290); acetyl-CoA carboxylase biotin carboxyl carrier protein: accB (CKCBHOJB_00751).
  (R)-Methylmalonyl-CoA <=> Succinyl-CoA (R00833, EC 5.4.99.2). Catalysed by methylmalonyl-CoA mutase: scpA_1 (CKCBHOJB_00872).
  Acetoacetyl-CoA => Acetyl-CoA. 2 Acetyl-CoA <=> CoA + Acetoacetyl-CoA (R00238, EC 2.3.1.9). Catalysed by acetyl-CoA C-acetyltransferase: bktB (CKCBHOJB_02207), fadA_1 (CKCBHOJB_02269), pcaF_2 (CKCBHOJB_03123), thlA (CKCBHOJB_03204).
  CO2 => CO. CO + H2O + 2 Oxidized ferredoxin <=> CO2 + 2 Reduced ferredoxin + 2 H+ (R07157, EC 1.2.7.4). Catalysed by anaerobic carbon-monoxide dehydrogenase iron sulfur subunit: padI (CKCBHOJB_02536).
  10-Formyltetrahydrofolate => 5,10-Methenyltetrahydrofolate. 5,10-Methenyltetrahydrofolate + H2O <=> 10-Formyltetrahydrofolate + H+ (R01655, EC 3.5.4.9). Catalysed by methylenetetrahydrofolate dehydrogenase (NADP+) / methenyltetrahydrofolate cyclohydrolase: folD (CKCBHOJB_01207).
  5,10-Methenyltetrahydrofolate => 5,10-Methylenetetrahydrofolate. 5,10-Methylenetetrahydrofolate + NADP+ <=> 5,10-Methenyltetrahydrofolate + NADPH (R01220, EC 1.5.1.5). Catalysed by methylenetetrahydrofolate dehydrogenase (NADP+) / methenyltetrahydrofolate cyclohydrolase: folD.
  5,10-Methylenetetrahydrofolate => 5-Methyltetrahydrofolate. 5-Methyltetrahydrofolate + NAD+ <=> 5,10-Methylenetetrahydrofolate + NADH + H+ (R07168, EC 1.5.1.54). Catalysed by methylenetetrahydrofolate reductase (NADH): metF_1 (CKCBHOJB_00429), metF_2 (CKCBHOJB_03453).
  Acetate => Acetyl-CoA. ATP + Acetate + CoA <=> AMP + Diphosphate + Acetyl-CoA (R00235, EC 6.2.1.1). Catalysed by acetyl-CoA synthetase: acsA_2 (CKCBHOJB_02200), acsA_3 (CKCBHOJB_02977).

## Modules complete in this genome
  Phosphate acetyltransferase-acetate kinase pathway, acetyl-CoA => acetate (M00579)
